RNA degradation - Metapseudomonas resinovorans
KEGG pathway pre03018
Organism: Metapseudomonas resinovorans (Prokaryotes > Bacteria > other Gammaproteobacteria > Metapseudomonas)
Projected from a reference pathway through KEGG orthologs, so not all of it need apply to this organism.
Class: Genetic Information Processing > Folding, sorting and degradation

## Genes
rppH (PCA10_03310): RNA pyrophosphohydrolase [K08311; EC 3.6.1.-]
rne (PCA10_38010): ribonuclease E [K08300; EC 3.1.26.12]
rhlB (PCA10_12040): ATP-dependent RNA helicase RhlB [K03732; EC 5.6.2.7]
eno (PCA10_45140): enolase [K01689; EC 4.2.1.11]
pnp (PCA10_49070): polyribonucleotide nucleotidyltransferase [K00962; EC 2.7.7.8]
PCA10_03550: hypothetical protein [K11927; EC 5.6.2.7]
rhlE (PCA10_08470): ATP-dependent RNA helicase RhlE [K11927; EC 5.6.2.7]
rnr (PCA10_51740): ribonuclease R [K12573; EC 3.1.13.1]
deaD (PCA10_33450): ATP-dependent RNA helicase DeaD [K05592; EC 5.6.2.7]
recQ (PCA10_19020): ATP-dependent DNA helicase RecQ [K03654; EC 5.6.2.4]
recQ (PCA10_54110): ATP-dependent DNA helicase RecQ [K03654; EC 5.6.2.4]
rho (PCA10_54540): transcription termination factor Rho [K03628]
dnaK (PCA10_49270): chaperone protein DnaK [K04043]
groL (PCA10_46990): 60 kDa chaperonin [K04077; EC 5.6.1.7]
hfq (PCA10_51820): Hfq protein [K03666]
ppk (PCA10_54570): polyphosphate kinase [K00937; EC 2.7.4.1]
PCA10_14550: hypothetical protein [K22468; EC 2.7.4.34]
pcnB (PCA10_48870): poly(A) polymerase [K00970; EC 2.7.7.19]
